# beta-Alanine metabolism - Hyperthermus butylicus
KEGG pathway hbu00410
Organism: Hyperthermus butylicus (Prokaryotes > Archaea > Thermoproteota > Hyperthermus)
The steps and any description are KEGG's general ones. This genome's genes are matched to them by orthology.
Class: Metabolism > Metabolism of other amino acids

Reactions
* beta-Alanine <=> 3-Oxopropanoate. beta-Alanine + 2-Oxoglutarate <=> 3-Oxopropanoate + L-Glutamate (R00908, EC 2.6.1.19). Catalysed by 4-aminobutyrate aminotransferase: Hbut_0873.
* beta-Alanine => D-4'-Phosphopantothenate. ATP + (R)-4-Phosphopantoate + beta-Alanine <=> AMP + Diphosphate + D-4'-Phosphopantothenate (R09379, EC 6.3.2.36). Catalysed by 4-phosphopantoate---beta-alanine ligase: Hbut_0343.
* L-Aspartate => beta-Alanine. L-Aspartate <=> beta-Alanine + CO2 (R00489, EC 4.1.1.11). Catalysed by tyrosine decarboxylase / aspartate 1-decarboxylase: Hbut_0224.
